# Carbohydrate metabolism > starch metabolism

Organism: Chenopodium quinoa
Source: MapMan bin assignment (MapMan store resource 546)

Carbohydrate metabolism > starch metabolism > granule initiation (8):
- aur62031532-ra
- aur62016441-ra
- aur62026914-ra
- aur62012410-ra
- aur62011627-ra
- aur62026269-ra
- aur62026459-ra
- aur62042066-ra

Carbohydrate metabolism > starch metabolism > biosynthesis (33):
aur62002608-ra, aur62006009-ra, aur62006085-ra, aur62007078-ra, aur62011298-ra, aur62012712-ra, aur62014498-ra, aur62015829-ra, aur62016760-ra, aur62018202-ra, aur62019023-ra, aur62019409-ra, aur62019941-ra, aur62020390-ra, aur62021270-ra, aur62021335-ra, aur62021943-ra, aur62025100-ra, aur62027860-ra, aur62030031-ra, aur62030255-ra, aur62033546-ra, aur62034405-ra, aur62035617-ra, aur62036860-ra,
aur62037153-ra, aur62038040-ra, aur62038088-ra, aur62038689-ra, aur62039808-ra, aur62040796-ra, aur62043105-ra, aur62044272-ra

Carbohydrate metabolism > starch metabolism > degradation (57):
aur62007939-ra aur62043934-ra aur62007199-ra aur62028831-ra aur62042432-ra aur62014139-ra aur62019725-ra aur62017100-ra aur62043351-ra aur62002252-ra aur62018504-ra aur62041243-ra aur62012357-ra aur62029118-ra aur62023288-ra aur62002705-ra aur62035895-ra aur62009998-ra aur62014945-ra aur62015004-ra aur62029196-ra aur62005429-ra aur62039163-ra aur62005729-ra aur62003431-ra
aur62012979-ra aur62029688-ra aur62011658-ra aur62014090-ra aur62017626-ra aur62001699-ra aur62036762-ra aur62014627-ra aur62015174-ra aur62009991-ra aur62019329-ra aur62000148-ra aur62009990-ra aur62018803-ra aur62013844-ra aur62016277-ra aur62012978-ra aur62013843-ra aur62021029-ra aur62018166-ra aur62003308-ra aur62020083-ra aur62036884-ra aur62012573-ra aur62012986-ra
aur62020915-ra aur62015463-ra aur62036453-ra aur62018414-ra aur62006360-ra aur62035471-ra aur62036756-ra

Identifier: 3.2
Parent bin: Carbohydrate metabolism
Child terms with annotated genes: Carbohydrate metabolism > starch metabolism > granule initiation (8); Carbohydrate metabolism > starch metabolism > biosynthesis (33); Carbohydrate metabolism > starch metabolism > degradation (57)
